LPS lipid A biosynthesis in Acinetobacter rudis CIP 110305

Class: Bacterial outer membrane biogenesis. Proteins placed by automatic annotation (unreviewed entries).

Member: UDP-N-acetylglucosamine diphosphorylase (EC 2.7.7.23); glucosamine-1-phosphate N-acetyltransferase (EC 2.3.1.157). Genes: glmU (F945_00165, S3PRY3)
  N-acetyl-alpha-D-glucosamine 1-phosphate + UTP + H(+) = UDP-N-acetyl-alpha-D-glucosamine + diphosphate [RHEA:13509]
  alpha-D-glucosamine 1-phosphate + acetyl-CoA = N-acetyl-alpha-D-glucosamine 1-phosphate + CoA + H(+) [RHEA:13725]
Member: UDP-3-O-(3-hydroxymyristoyl)glucosamine N-acyltransferase (EC 2.3.1.191). Genes: lpxD (F945_02246, S3MVV2)
  a UDP-3-O-[(3R)-3-hydroxyacyl]-alpha-D-glucosamine + a (3R)-hydroxyacyl-[ACP] = a UDP-2-N,3-O-bis[(3R)-3-hydroxyacyl]-alpha-D-glucosamine + holo-[ACP] + H(+) [RHEA:53836]
Member: lipid-A-disaccharide synthase (EC 2.4.1.182). Genes: lpxB (F945_02118, S3N0X1)
  a lipid X + a UDP-2-N,3-O-bis[(3R)-3-hydroxyacyl]-alpha-D-glucosamine = a lipid A disaccharide + UDP + H(+) [RHEA:67828]
